D-ribose degradation in Palleronia marisminoris

Class: Carbohydrate metabolism. Proteins placed by automatic annotation (unreviewed entries).

Sub-pathway: D-ribose 5-phosphate from beta-D-ribopyranose
Step 2 of 2: ribokinase (EC 2.7.1.15). Genes: rbsK (PAM7066_02408, A0A1Y5SZ56)
  D-ribose + ATP = D-ribose 5-phosphate + ADP + H(+) [RHEA:13697]
